One subsystem of AGORA2 Lactobacillus gasseri MV 22, a genome-scale metabolic model of Lactobacillus gasseri MV 22, version 2.01: 5 reactions and 3 genes.
Reactions are grouped by the subsystem they have in other AGORA2 strains.

1. Dimethylallyltranstransferase, EC 2.5.1.1
   Dimethylallyl diphosphate + Isopentenyl diphosphate → Geranyl diphosphate + Diphosphate  (cytoplasm)
   Genes: Lactobacillus_gasseri_MV_22__.RAST.CDS.1129 and unknown genes
   Rhea 22411; KEGG R01658; MetaNetX MNXR97512

2. Geranyltranstransferase, EC 2.5.1.10
   Geranyl diphosphate + Isopentenyl diphosphate → Farnesyl diphosphate + Diphosphate  (cytoplasm)
   Genes: Lactobacillus_gasseri_MV_22__.RAST.CDS.1129 and unknown genes
   Rhea 19364; KEGG R02003; MetaNetX MNXR99634

3. Farnesyltranstransferase, EC 2.5.1.29
   Farnesyl diphosphate + Isopentenyl diphosphate → 2-trans,6-trans,10-trans-geranylgeranyl diphosphate(3-) + Diphosphate  (cytoplasm)
   Genes: Lactobacillus_gasseri_MV_22__.RAST.CDS.1433
   MetaNetX MNXR55435

4. Farnesyltranstransferase (Trans, Trans, Cis-Geranylgeranyl Diphosphate-Generating), EC 2.5.1.-
   Farnesyl diphosphate + Isopentenyl diphosphate → Diphosphate + trans,trans,cis-Geranylgeranyl diphosphate  (cytoplasm)
   Genes: Lactobacillus_gasseri_MV_22__.RAST.CDS.1075
   MetaNetX MNXR99666

5. (R)-Mevalonate:NADP+ Oxidoreductase (Coa Acylating), EC 1.1.1.34
   CoA + (R)-mevalonate + 2 NADP+ ⇌ 2 H+ + Hydroxymethylglutaryl-CoA + 2 NADPH  (cytoplasm)
   MetaNetX MNXR2981

Subsystem: Cholesterol metabolism